Lipid metabolism > lipid A biosynthesis > UDP-3-O-acyl N-acetylglucosamine deacetylase (LpxC)
Brassica napus, MapMan bin assignment (PLAZA 5.0)

Identifier: 5.6.2
Parent bin: Lipid metabolism > lipid A biosynthesis

Genes assigned to this bin (2):
- A08p26780
- C03p73180
